Lipoprotein biosynthesis (N-acyl transfer) in Candidatus Gullanella endobia

Class: Protein modification. Proteins placed by automatic annotation (unreviewed entries).

Member: apolipoprotein N-acyltransferase (EC 2.3.1.269). Genes: lnt (FVIR_GE00508, A0A143WS47)
  N-terminal S-1,2-diacyl-sn-glyceryl-L-cysteinyl-[lipoprotein] + a glycerophospholipid = N-acyl-S-1,2-diacyl-sn-glyceryl-L-cysteinyl-[lipoprotein] + a 2-acyl-sn-glycero-3-phospholipid + H(+) [RHEA:48228]
